# Chemical carcinogenesis - reactive oxygen species - Zalophus californianus (California sea lion)
KEGG pathway zca05208
Organism: Zalophus californianus (California sea lion) (Eukaryotes > Animals > Mammals > Carnivora)
The steps and any description are KEGG's general ones. This genome's genes are matched to them by orthology.
Class: Human Diseases > Cancer: overview

It is well established that cancer is a multi-step process which involves initiation, promotion and progression. Chemical carcinogens can alter any of these processes to induce their carcinogenic effects. In the majority of instances, chemical carcinogens, directly or after xenobiotic metabolism, induce DNA damage and act in a 'genotoxic' manner. There is, however, a group of carcinogens that induce cancer via nongenotoxic mechanisms. The biochemical modes of action for nongenotoxic carcinogens are diverse, one example of which is induction of oxidative stress. Trace metals and organic xenobiotics are typical classes of environmental pollutants with prooxidant effects. Trace metals generate reactive oxygen species (ROS) depending on their ability to lose electrons and catalyze Haber Weiss and Fenton reactions. ROS are also generated due to induction of various cytochrome P450 isoenzymes during detoxification of chemical carcinogens. Increased ROS generation often has been linked to DNA damage that can lead to mutations and may, therefore, play an important role in the initiation and progression of multistage carcinogenesis. Besides causing DNA damage, ROS further induce multiple intracellular signaling pathways, notably NF-kappa B, JNK/SAPK/p38, as well as Erk/MAPK. These signaling routes can lead to transcriptional induction of target genes that could promote proliferation or confer apoptosis resistance to exposed cells.

Interactions and regulation (reference wiring, genes placed by orthology)
Methanearsonous acid inhibits SDHA group (SDHA, SDHB, SDHC, SDHD, 113908731 [SDHB], 113925738 [SDHB], 113915905 [SDHC], 113927231 [SDHD]) and COX3 group (COX3, COX1, COX2, COX7A2L, 113923759 [COX4], 113930718 [COX4], 113935939 [COX4], 113936988 [COX4], 113910035 [COX5A], 113924373 [COX5B], 113937506 [COX5B], 113911411 [COX6A], 113912698 [COX6A], 113912785 [COX6A], 113922885 [COX6A], 113932138 [COX6A], 113933286 [COX6A], 113937313 [COX6A], 113919493 [COX6B], 113920877 [COX6B], 113922861 [COX6B], 113928873 [COX6B], 113932787 [COX6B], 113933690 [COX6B], 113935658 [COX6B], 113935893 [COX6B], 113936123 [COX6B], 113910988 [COX6C], 113922735 [COX6C], 118356769 [COX6C], 113914679 [COX7A], 113922403 [COX7A], 113925227 [COX7A], 113927616 [COX7A], 113935661 [COX7A], 113936745 [COX7A], 118356054 [COX7A], 118356194 [COX7A], 113914243 [COX7B], 113915131 [COX7B], 113919563 [COX7B], 113925088 [COX7B], 113931503 [COX7B], 118356894 [COX7B], 113908893 [COX7C], 113913901 [COX7C], 113917812 [COX7C], 113924844 [COX7C], 113929849 [COX7C], 113931482 [COX7C], 113938009 [COX7C], 113914501 [COX8], 113923771 [COX8], 113924066 [COX8], 113927572 [COX8], 113932958 [COX8], 113938694 [COX8]).
Dimethylarsinous acid inhibits SDHA group.
Cadmium inhibits CYTB group (CYTB, 113914728 [UQCRFS1], 113936090 [UQCRFS1], 113926313 [CYC1], 113917309 [QCR1], 113932530 [QCR2], 113924949 [QCR6], 113915330 [QCR7], 113916725 [QCR7], 113920996 [QCR7], 113922904 [QCR7], 113929477 [QCR7], 113929909 [QCR7], 113928989 [QCR8], 113912962 [QCR9], 113916653 [QCR10], 113920123 [QCR10]).
Cadmium indirectly represses expression of SOD1/113927173 [SOD1].
DDT indirectly inhibits SOD1/113927173 [SOD1].
Lead inhibits SOD1/113927173 [SOD1] and CAT.
Benzo[a]pyrene activates AHR.
AHR induces expression of 113910089 [CYP1A1] and 113937594 [CYP1B1].
2,3,7,8-Tetrachlorodibenzodioxin activates AHR.
2,2',4,4'-Tetrabromodiphenyl ether indirectly induces expression of the complex of NOX4 + 113936564 [CYBA].
The complex of NOX4 + 113936564 [CYBA] activates Superoxide.
4-(N-Nitrosomethylamino)-1-(3-pyridyl)-1-butanone indirectly induces expression of the complex of 113936564 [CYBA] + NCF1 + NCF2 + NOX1.
The complex of 113936564 [CYBA] + NCF1 + NCF2 + NOX1 activates Superoxide.
EGF activates EGFR.
EGFR activates GRB2 and PIK3R3 group (PIK3R3, PIK3R2, PIK3R1, PIK3CB, PIK3CA, PIK3CD).
GRB2 activates SOS2/SOS1.
SOS2/SOS1 activates HRAS/KRAS/NRAS.
HRAS/KRAS/NRAS activates BRAF/RAF1/ARAF and MAPK12 group (MAPK12, MAPK11, MAPK14, MAPK13).
BRAF/RAF1/ARAF activates MAP2K1/MAP2K2 by phosphorylation.
MAP2K1/MAP2K2 activates MAPK1/MAPK3 by phosphorylation.
MAPK1/MAPK3 activates JUN/FOS.
MAPK12 group activates JUN/FOS.
PIK3R3 group activates RAC1/113919987 [RAC1].
PIK3R3 group activates Phosphatidylinositol-3,4,5-trisphosphate.
RAC1/113919987 [RAC1] activates the complex of 113936564 [CYBA] + NCF1 + NCF2 + NOX1.
Phosphatidylinositol-3,4,5-trisphosphate inhibits PTEN by dephosphorylation.
Phosphatidylinositol-3,4,5-trisphosphate activates AKT1/AKT3/AKT2 and PDPK1.
AKT1/AKT3/AKT2 inhibits FOXO3 and BAD by phosphorylation.
PDPK1 activates AKT1/AKT3/AKT2 by phosphorylation.
HGF activates MET.
MET activates PIK3R3 group and GRB2.
Benzo[a]pyrene indirectly induces expression of the complex of 113936564 [CYBA] + NCF1 + NCF2 + NOX1.
Reactive oxygen species inhibits PTEN, PTPN1, ACP1 group (ACP1, PTPN11, 113913981 [PTPRJ], 113917058 [ACP1], 113920522 [ACP1], 113929699 [ACP1], 113930497 [ACP1], 113934090 [PTPN11]) and KEAP1.
Reactive oxygen species activates MAP3K5, CHUK group (CHUK, IKBKB, IKBKG, 113930597 [IKBKG], 118356554 [IKBKG]), PLD2/PLD1, MAP3K14 and HIF1A.
MAP3K5 activates MAP2K4/MAP2K7 and MAPK12 group.
MAP2K4/MAP2K7 activates MAPK8/MAPK10/MAPK9 by phosphorylation.
MAPK8/MAPK10/MAPK9 activates JUN/FOS.
PTPN1 inhibits MET by dephosphorylation.
ACP1 group inhibits SRC and PTK2.
SRC activates ABL1/ABL2.
SRC activates PRKCD by phosphorylation.
PRKCD activates PRKD1/PRKD2/PRKD3 by phosphorylation.
PRKD1/PRKD2/PRKD3 activates CHUK group.
CHUK group phosphorylates NFKBIA.
ABL1/ABL2 activates PRKD1/PRKD2/PRKD3 by phosphorylation.
MAP3K14 activates RELA/NFKB1.
PLD2/PLD1 activates PRKD1/PRKD2/PRKD3.
KEAP1 inhibits NFE2L2.
NFE2L2 induces expression of NQO1, HMOX1 and AKR1A1/113921662 [AKR1C3].
The complex of HIF1A + ARNT induces expression of VEGFA.

Genes
AKR1A1 (113915212): aldo-keto reductase family 1 member A1 [K00002; EC 1.1.1.2]
113918461: LOW QUALITY PROTEIN: carbonyl reductase [NADPH] 1-like [K00079; EC 1.1.1.184, 1.1.1.189, 1.1.1.197]
SDHA (113928413): succinate dehydrogenase [ubiquinone] flavoprotein subunit, mitochondrial isoform X1 [K00234; EC 1.3.5.1]
113908731: succinate dehydrogenase [ubiquinone] iron-sulfur subunit, mitochondrial [K00235; EC 1.3.5.1]
113925738: LOW QUALITY PROTEIN: succinate dehydrogenase [ubiquinone] iron-sulfur subunit, mitochondrial-like [K00235; EC 1.3.5.1]
SDHB (113939295): succinate dehydrogenase [ubiquinone] iron-sulfur subunit, mitochondrial [K00235; EC 1.3.5.1]
113915905: succinate dehydrogenase (ubiquinone) cytochrome b560 subunit [K00236]
SDHC (113932312): succinate dehydrogenase cytochrome b560 subunit, mitochondrial [K00236]
SDHD (113913831): succinate dehydrogenase [ubiquinone] cytochrome b small subunit, mitochondrial isoform X1 [K00237]
113927231: succinate dehydrogenase (ubiquinone) membrane anchor subunit [K00237]
NQO1 (113936428): NAD(P)H dehydrogenase [quinone] 1 [K00355; EC 1.6.5.2]
113914728: LOW QUALITY PROTEIN: cytochrome b-c1 complex subunit Rieske, mitochondrial-like [K00411; EC 7.1.1.8]
113936090: cytochrome b-c1 complex subunit Rieske, mitochondrial [K00411; EC 7.1.1.8]
CYTB (4355793): cytochrome b [K00412]
113926313: ubiquinol-cytochrome c reductase cytochrome c1 subunit [K00413]
113917309: ubiquinol-cytochrome c reductase core subunit 1 [K00414]
113932530: ubiquinol-cytochrome c reductase core subunit 2 [K00415]
113924949: ubiquinol-cytochrome c reductase subunit 6 [K00416]
113915330: ubiquinol-cytochrome c reductase subunit 7 [K00417]
113916725: ubiquinol-cytochrome c reductase subunit 7 [K00417]
113920996: ubiquinol-cytochrome c reductase subunit 7 [K00417]
113922904: ubiquinol-cytochrome c reductase subunit 7 [K00417]
113929477: ubiquinol-cytochrome c reductase subunit 7 [K00417]
113929909: ubiquinol-cytochrome c reductase subunit 7 [K00417]
113928989: ubiquinol-cytochrome c reductase subunit 8 [K00418]
113912962: ubiquinol-cytochrome c reductase subunit 9 [K00419]
113916653: ubiquinol-cytochrome c reductase subunit 10 [K00420]
113920123: ubiquinol-cytochrome c reductase subunit 10 [K00420]
HMOX1 (113923069): heme oxygenase 1 [K00510; EC 1.14.14.18]
113913064: glutathione S-transferase theta-2B-like [K00799; EC 2.5.1.18]
113913183: glutathione S-transferase theta-1-like [K00799; EC 2.5.1.18]
113913184: LOW QUALITY PROTEIN: glutathione S-transferase theta-4 [K00799; EC 2.5.1.18]
113913185: glutathione S-transferase theta-3-like isoform X1 [K00799; EC 2.5.1.18]
113913186: glutathione S-transferase theta-1 isoform X1 [K00799; EC 2.5.1.18]
GSTM3 (113913839): glutathione S-transferase Mu 3 [K00799; EC 2.5.1.18]
MGST1 (113922845): microsomal glutathione S-transferase 1 [K00799; EC 2.5.1.18]
GSTO2 (113923622): glutathione S-transferase omega-2 isoform X1 [K00799; EC 2.5.1.18]
GSTO1 (113923623): glutathione S-transferase omega-1 [K00799; EC 2.5.1.18]
MGST2 (113924417): microsomal glutathione S-transferase 2 isoform X1 [K00799; EC 2.5.1.18]
113925147: glutathione S-transferase Mu 3-like [K00799; EC 2.5.1.18]
113926410: LOW QUALITY PROTEIN: glutathione S-transferase alpha M14-like [K00799; EC 2.5.1.18]
113926411: glutathione S-transferase A4 [K00799; EC 2.5.1.18]
113927082: glutathione S-transferase-like [K00799; EC 2.5.1.18]
GSTA1 (113927176): glutathione S-transferase A1 isoform X1 [K00799; EC 2.5.1.18]
MGST3 (113933469): microsomal glutathione S-transferase 3 [K00799; EC 2.5.1.18]
113936575: glutathione S-transferase Mu 5 isoform X1 [K00799; EC 2.5.1.18]
113937502: LOW QUALITY PROTEIN: glutathione S-transferase Mu 1-like [K00799; EC 2.5.1.18]
PIK3CB (113917022): phosphatidylinositol 4,5-bisphosphate 3-kinase catalytic subunit beta isoform isoform X1 [K00922; EC 2.7.1.153]
PIK3CA (113918898): phosphatidylinositol 4,5-bisphosphate 3-kinase catalytic subunit alpha isoform [K00922; EC 2.7.1.153]
PIK3CD (113924761): phosphatidylinositol 4,5-bisphosphate 3-kinase catalytic subunit delta isoform isoform X1 [K00922; EC 2.7.1.153]
PTEN (113918785): phosphatidylinositol 3,4,5-trisphosphate 3-phosphatase and dual-specificity protein phosphatase PTEN [K01110; EC 3.1.3.16, 3.1.3.48, 3.1.3.67]
PLD2 (113908095): phospholipase D2 isoform X1 [K01115; EC 3.1.4.4]
PLD1 (113916642): phospholipase D1 isoform X1 [K01115; EC 3.1.4.4]
EPHX1 (113933305): epoxide hydrolase 1 [K01253; EC 3.3.2.9]
ATP8 (4355789): ATP synthase F0 subunit 8 [K02125]
ATP6 (4355788): ATP synthase F0 subunit 6 [K02126]
113912591: F-type H+-transporting ATPase subunit b [K02127]
ATP5PB (113924798): ATP synthase F(0) complex subunit B1, mitochondrial [K02127]
113924993: F-type H+-transporting ATPase subunit b [K02127]
113929839: F-type H+-transporting ATPase subunit b [K02127]
118356834: F-type H+-transporting ATPase subunit b [K02127]
113911785: F-type H+-transporting ATPase subunit c [K02128]
113912413: F-type H+-transporting ATPase subunit c [K02128]
113916546: F-type H+-transporting ATPase subunit c [K02128]
ATP5MC3 (113919175): ATP synthase F(0) complex subunit C3, mitochondrial [K02128]
ATP5MC2 (113921855): ATP synthase F(0) complex subunit C2, mitochondrial isoform X1 [K02128]
113924510: F-type H+-transporting ATPase subunit c [K02128]
113929199: F-type H+-transporting ATPase subunit c [K02128]
113936755: F-type H+-transporting ATPase subunit c [K02128]
113937717: F-type H+-transporting ATPase subunit c [K02128]
ATP5MC1 (113939560): ATP synthase F(0) complex subunit C1, mitochondrial isoform X1 [K02128]
113910552: F-type H+-transporting ATPase subunit 6 [K02131]
ATP5PF (113916473): ATP synthase-coupling factor 6, mitochondrial isoform X1 [K02131]
113924334: F-type H+-transporting ATPase subunit 6 [K02131]
113925168: F-type H+-transporting ATPase subunit 6 [K02131]
113932917: F-type H+-transporting ATPase subunit 6 [K02131]
113933086: F-type H+-transporting ATPase subunit 6 [K02131]
113934839: F-type H+-transporting ATPase subunit 6 [K02131]
113936225: F-type H+-transporting ATPase subunit 6 [K02131]
ATP5F1A (113912583): ATP synthase subunit alpha, mitochondrial [K02132]
ATP5F1B (113922573): ATP synthase subunit beta, mitochondrial [K02133; EC 7.1.2.2]
ATP5F1D (113917088): LOW QUALITY PROTEIN: ATP synthase subunit delta, mitochondrial [K02134]
ATP5F1E (113938644): ATP synthase subunit epsilon, mitochondrial [K02135]
113916664: F-type H+-transporting ATPase subunit gamma [K02136]
ATP5F1C (113922064): ATP synthase subunit gamma, mitochondrial isoform X1 [K02136]
113931520: F-type H+-transporting ATPase subunit gamma [K02136]
113910274: F-type H+-transporting ATPase subunit O [K02137]
113911305: F-type H+-transporting ATPase subunit O [K02137]
ATP5PO (113918544): ATP synthase subunit O, mitochondrial isoform X1 [K02137]
113919721: F-type H+-transporting ATPase subunit d [K02138]
113920673: F-type H+-transporting ATPase subunit d [K02138]
113921886: F-type H+-transporting ATPase subunit d [K02138]
113922775: F-type H+-transporting ATPase subunit d [K02138]
113924279: F-type H+-transporting ATPase subunit d [K02138]
113929105: F-type H+-transporting ATPase subunit d [K02138]
113930829: F-type H+-transporting ATPase subunit d [K02138]
113931478: F-type H+-transporting ATPase subunit d [K02138]
113937102: F-type H+-transporting ATPase subunit d [K02138]
ATP5PD (113939471): ATP synthase subunit d, mitochondrial [K02138]
118356289: F-type H+-transporting ATPase subunit d [K02138]
118356418: F-type H+-transporting ATPase subunit d [K02138]
118357011: F-type H+-transporting ATPase subunit d [K02138]
118357105: F-type H+-transporting ATPase subunit d [K02138]
118357243: F-type H+-transporting ATPase subunit d [K02138]
BAD (113914539): bcl2-associated agonist of cell death [K02158]
COX1 (4355790): cytochrome c oxidase subunit I [K02256; EC 7.1.1.9]
COX2 (4355791): cytochrome c oxidase subunit II [K02261]
COX3 (4355792): cytochrome c oxidase subunit III [K02262]
113923759: cytochrome c oxidase subunit 4 [K02263]
113930718: cytochrome c oxidase subunit 4 [K02263]
113935939: cytochrome c oxidase subunit 4 [K02263]
113936988: cytochrome c oxidase subunit 4 [K02263]
113910035: cytochrome c oxidase subunit 5a [K02264]
113924373: cytochrome c oxidase subunit 5b [K02265]
113937506: cytochrome c oxidase subunit 5b [K02265]
113911411: cytochrome c oxidase subunit 6a [K02266]
113912698: cytochrome c oxidase subunit 6a [K02266]
113912785: cytochrome c oxidase subunit 6a [K02266]
113922885: cytochrome c oxidase subunit 6a [K02266]
113932138: cytochrome c oxidase subunit 6a [K02266]
113933286: cytochrome c oxidase subunit 6a [K02266]
113937313: cytochrome c oxidase subunit 6a [K02266]
113919493: cytochrome c oxidase subunit 6b [K02267]
113920877: cytochrome c oxidase subunit 6b [K02267]
113922861: cytochrome c oxidase subunit 6b [K02267]
113928873: cytochrome c oxidase subunit 6b [K02267]
113932787: cytochrome c oxidase subunit 6b [K02267]
113933690: cytochrome c oxidase subunit 6b [K02267]
113935658: cytochrome c oxidase subunit 6b [K02267]
113935893: cytochrome c oxidase subunit 6b [K02267]
113936123: cytochrome c oxidase subunit 6b [K02267]
113910988: cytochrome c oxidase subunit 6c [K02268]
113922735: cytochrome c oxidase subunit 6c [K02268]
118356769: cytochrome c oxidase subunit 6c [K02268]
113914679: cytochrome c oxidase subunit 7a [K02270]
113922403: cytochrome c oxidase subunit 7a [K02270]
113925227: cytochrome c oxidase subunit 7a [K02270]
113927616: cytochrome c oxidase subunit 7a [K02270]
113935661: cytochrome c oxidase subunit 7a [K02270]
113936745: cytochrome c oxidase subunit 7a [K02270]
COX7A2L (113938347): cytochrome c oxidase subunit 7a [K02270]
118356054: cytochrome c oxidase subunit 7a [K02270]
118356194: cytochrome c oxidase subunit 7a [K02270]
113914243: cytochrome c oxidase subunit 7b [K02271]
113915131: cytochrome c oxidase subunit 7b [K02271]
113919563: cytochrome c oxidase subunit 7b [K02271]
113925088: cytochrome c oxidase subunit 7b [K02271]
113931503: cytochrome c oxidase subunit 7b [K02271]
118356894: cytochrome c oxidase subunit 7b [K02271]
113908893: cytochrome c oxidase subunit 7c [K02272]
113913901: cytochrome c oxidase subunit 7c [K02272]
113917812: cytochrome c oxidase subunit 7c [K02272]
113924844: cytochrome c oxidase subunit 7c [K02272]
113929849: cytochrome c oxidase subunit 7c [K02272]
113931482: cytochrome c oxidase subunit 7c [K02272]
113938009: cytochrome c oxidase subunit 7c [K02272]
113914501: cytochrome c oxidase subunit 8 [K02273]
113923771: cytochrome c oxidase subunit 8 [K02273]
113924066: cytochrome c oxidase subunit 8 [K02273]
113927572: cytochrome c oxidase subunit 8 [K02273]
113932958: cytochrome c oxidase subunit 8 [K02273]
113938694: cytochrome c oxidase subunit 8 [K02273]
NFKB1 (113924266): nuclear factor NF-kappa-B p105 subunit isoform X1 [K02580]
PIK3R3 (113911688): phosphatidylinositol 3-kinase regulatory subunit gamma isoform X1 [K02649]
PIK3R2 (113917179): phosphatidylinositol 3-kinase regulatory subunit beta [K02649]
PIK3R1 (113928897): phosphatidylinositol 3-kinase regulatory subunit alpha isoform X1 [K02649]
HRAS (113914876): GTPase HRas isoform X1 [K02833]
SOS2 (113908972): son of sevenless homolog 2 isoform X1 [K03099]
SOS1 (113937127): son of sevenless homolog 1 isoform X1 [K03099]
CAT (113915434): catalase [K03781; EC 1.11.1.6]
ND1 (4355794): NADH dehydrogenase subunit 1 [K03878; EC 7.1.1.2]
ND2 (4355795): NADH dehydrogenase subunit 2 [K03879; EC 7.1.1.2]
ND3 (4355796): NADH dehydrogenase subunit 3 [K03880; EC 7.1.1.2]
ND4 (4355797): NADH dehydrogenase subunit 4 [K03881; EC 7.1.1.2]
ND4L (4355798): NADH dehydrogenase subunit 4L [K03882; EC 7.1.1.2]
ND5 (4355799): NADH dehydrogenase subunit 5 [K03883; EC 7.1.1.2]
ND6 (4355800): NADH dehydrogenase subunit 6 [K03884; EC 7.1.1.2]
NDUFS1 (113919936): NADH-ubiquinone oxidoreductase 75 kDa subunit, mitochondrial [K03934; EC 7.1.1.2]
NDUFS2 (113932201): NADH dehydrogenase [ubiquinone] iron-sulfur protein 2, mitochondrial isoform X1 [K03935; EC 7.1.1.2]
NDUFS3 (113913911): NADH dehydrogenase [ubiquinone] iron-sulfur protein 3, mitochondrial [K03936; EC 7.1.1.2]
113911645: NADH dehydrogenase (ubiquinone) Fe-S protein 4 [K03937]
NDUFS4 (113929521): NADH dehydrogenase [ubiquinone] iron-sulfur protein 4, mitochondrial [K03937]
113931189: NADH dehydrogenase (ubiquinone) Fe-S protein 4 [K03937]
113927778: NADH dehydrogenase (ubiquinone) Fe-S protein 5 [K03938]
NDUFS5 (113927801): NADH dehydrogenase [ubiquinone] iron-sulfur protein 5 [K03938]
113937005: NADH dehydrogenase (ubiquinone) Fe-S protein 5 [K03938]
NDUFS6 (113929658): NADH dehydrogenase [ubiquinone] iron-sulfur protein 6, mitochondrial isoform X1 [K03939]
NDUFS7 (113916151): NADH dehydrogenase [ubiquinone] iron-sulfur protein 7, mitochondrial isoform X1 [K03940; EC 7.1.1.2]
NDUFS8 (113914353): NADH dehydrogenase [ubiquinone] iron-sulfur protein 8, mitochondrial [K03941; EC 7.1.1.2]
NDUFV1 (113915204): NADH dehydrogenase [ubiquinone] flavoprotein 1, mitochondrial [K03942; EC 7.1.1.2]
NDUFV2 (113912409): NADH dehydrogenase [ubiquinone] flavoprotein 2, mitochondrial isoform X1 [K03943; EC 7.1.1.2]
113914779: NADH dehydrogenase [ubiquinone] flavoprotein 2, mitochondrial-like [K03943; EC 7.1.1.2]
113920393: NADH dehydrogenase [ubiquinone] flavoprotein 2, mitochondrial-like [K03943; EC 7.1.1.2]
NDUFV3 (113918208): NADH dehydrogenase [ubiquinone] flavoprotein 3, mitochondrial isoform X1 [K03944]
113928501: NADH dehydrogenase (ubiquinone) flavoprotein 3 [K03944]
113908037: NADH dehydrogenase (ubiquinone) 1 alpha subcomplex subunit 1 [K03945]
113909655: NADH dehydrogenase (ubiquinone) 1 alpha subcomplex subunit 1 [K03945]
113914078: NADH dehydrogenase (ubiquinone) 1 alpha subcomplex subunit 1 [K03945]
113917199: NADH dehydrogenase (ubiquinone) 1 alpha subcomplex subunit 1 [K03945]
113917862: NADH dehydrogenase (ubiquinone) 1 alpha subcomplex subunit 1 [K03945]
113918892: NADH dehydrogenase (ubiquinone) 1 alpha subcomplex subunit 1 [K03945]
113920583: NADH dehydrogenase (ubiquinone) 1 alpha subcomplex subunit 1 [K03945]
113920690: NADH dehydrogenase (ubiquinone) 1 alpha subcomplex subunit 1 [K03945]
113922818: NADH dehydrogenase (ubiquinone) 1 alpha subcomplex subunit 1 [K03945]
113929533: NADH dehydrogenase (ubiquinone) 1 alpha subcomplex subunit 1 [K03945]
NDUFA1 (113931401): NADH dehydrogenase [ubiquinone] 1 alpha subcomplex subunit 1 [K03945]
113934784: NADH dehydrogenase (ubiquinone) 1 alpha subcomplex subunit 1 [K03945]
113937435: NADH dehydrogenase (ubiquinone) 1 alpha subcomplex subunit 1 [K03945]
118356633: NADH dehydrogenase (ubiquinone) 1 alpha subcomplex subunit 1 [K03945]
118356882: NADH dehydrogenase (ubiquinone) 1 alpha subcomplex subunit 1 [K03945]
113919327: NADH dehydrogenase (ubiquinone) 1 alpha subcomplex subunit 2 [K03946]
NDUFA2 (113929103): NADH dehydrogenase [ubiquinone] 1 alpha subcomplex subunit 2 [K03946]
113911583: NADH dehydrogenase (ubiquinone) 1 alpha subcomplex subunit 3 [K03947]
113914357: NADH dehydrogenase (ubiquinone) 1 alpha subcomplex subunit 3 [K03947]
113914893: NADH dehydrogenase (ubiquinone) 1 alpha subcomplex subunit 3 [K03947]
113922790: NADH dehydrogenase (ubiquinone) 1 alpha subcomplex subunit 3 [K03947]
113931319: NADH dehydrogenase (ubiquinone) 1 alpha subcomplex subunit 3 [K03947]
NDUFA3 (113935895): NADH dehydrogenase [ubiquinone] 1 alpha subcomplex subunit 3 [K03947]
113909155: NADH dehydrogenase (ubiquinone) 1 alpha subcomplex subunit 4 [K03948]
113911381: NADH dehydrogenase (ubiquinone) 1 alpha subcomplex subunit 4 [K03948]
COXFA4 (113911895): cytochrome c oxidase subunit NDUFA4 [K03948]
113915657: NADH dehydrogenase (ubiquinone) 1 alpha subcomplex subunit 4 [K03948]
113918704: NADH dehydrogenase (ubiquinone) 1 alpha subcomplex subunit 4 [K03948]
COXFA4L2 (113921503): NADH dehydrogenase [ubiquinone] 1 alpha subcomplex subunit 4-like 2 [K03948]
113931398: NADH dehydrogenase (ubiquinone) 1 alpha subcomplex subunit 4 [K03948]
113933567: NADH dehydrogenase (ubiquinone) 1 alpha subcomplex subunit 4 [K03948]
113937504: NADH dehydrogenase (ubiquinone) 1 alpha subcomplex subunit 4 [K03948]
113938051: NADH dehydrogenase (ubiquinone) 1 alpha subcomplex subunit 4 [K03948]
113938352: NADH dehydrogenase (ubiquinone) 1 alpha subcomplex subunit 4 [K03948]
NDUFA5 (113911734): NADH dehydrogenase [ubiquinone] 1 alpha subcomplex subunit 5 isoform X1 [K03949]
113919925: NADH dehydrogenase (ubiquinone) 1 alpha subcomplex subunit 5 [K03949]
113923802: NADH dehydrogenase (ubiquinone) 1 alpha subcomplex subunit 5 [K03949]
113927239: NADH dehydrogenase (ubiquinone) 1 alpha subcomplex subunit 5 [K03949]
113928925: NADH dehydrogenase (ubiquinone) 1 alpha subcomplex subunit 5 [K03949]
NDUFA6 (113921591): NADH dehydrogenase [ubiquinone] 1 alpha subcomplex subunit 6 [K03950]
NDUFA7 (113917598): NADH dehydrogenase [ubiquinone] 1 alpha subcomplex subunit 7 [K03951]
NDUFA8 (113934048): NADH dehydrogenase [ubiquinone] 1 alpha subcomplex subunit 8 [K03952]
NDUFA9 (113922724): NADH dehydrogenase [ubiquinone] 1 alpha subcomplex subunit 9, mitochondrial [K03953]
NDUFA10 (113920580): NADH dehydrogenase [ubiquinone] 1 alpha subcomplex subunit 10, mitochondrial [K03954]
NDUFAB1 (113932454): acyl carrier protein, mitochondrial [K03955]
NDUFA11 (113916759): NADH dehydrogenase [ubiquinone] 1 alpha subcomplex subunit 11 [K03956]
NDUFB1 (113908954): NADH dehydrogenase [ubiquinone] 1 beta subcomplex subunit 1 [K03957]
113911795: NADH dehydrogenase (ubiquinone) 1 beta subcomplex subunit 1 [K03957]
113912479: NADH dehydrogenase (ubiquinone) 1 beta subcomplex subunit 1 [K03957]
113916205: NADH dehydrogenase (ubiquinone) 1 beta subcomplex subunit 1 [K03957]
113925679: NADH dehydrogenase (ubiquinone) 1 beta subcomplex subunit 1 [K03957]
NDUFB2 (113911619): NADH dehydrogenase [ubiquinone] 1 beta subcomplex subunit 2, mitochondrial [K03958]
NDUFB3 (113920563): NADH dehydrogenase [ubiquinone] 1 beta subcomplex subunit 3 [K03959]
NDUFB4 (113918479): NADH dehydrogenase [ubiquinone] 1 beta subcomplex subunit 4 [K03960]
118356917: NADH dehydrogenase (ubiquinone) 1 beta subcomplex subunit 4 [K03960]
NDUFB5 (113917957): NADH dehydrogenase [ubiquinone] 1 beta subcomplex subunit 5, mitochondrial [K03961]
NDUFB6 (113933996): NADH dehydrogenase [ubiquinone] 1 beta subcomplex subunit 6 isoform X1 [K03962]
NDUFB7 (113916286): NADH dehydrogenase [ubiquinone] 1 beta subcomplex subunit 7 [K03963]
NDUFB8 (113923573): NADH dehydrogenase [ubiquinone] 1 beta subcomplex subunit 8, mitochondrial [K03964]
NDUFB9 (113936929): NADH dehydrogenase [ubiquinone] 1 beta subcomplex subunit 9 [K03965]
118356796: NADH dehydrogenase (ubiquinone) 1 beta subcomplex subunit 9 [K03965]
NDUFB10 (113933001): NADH dehydrogenase [ubiquinone] 1 beta subcomplex subunit 10 [K03966]
113924059: NADH dehydrogenase (ubiquinone) 1 subunit C1 [K03967]
NDUFC1 (113925439): NADH dehydrogenase [ubiquinone] 1 subunit C1, mitochondrial isoform X1 [K03967]
NDUFC2 (113914678): NADH dehydrogenase [ubiquinone] 1 subunit C2 [K03968]
113921662: LOW QUALITY PROTEIN: aldo-keto reductase family 1 member C4-like [K04119; EC 1.1.1.51, 1.1.1.188, 1.1.1.213, 1.1.1.357]
EGF (113925832): pro-epidermal growth factor isoform X1 [K04357]
EGFR (113911010): epidermal growth factor receptor isoform X1 [K04361; EC 2.7.10.1]
GRB2 (113939579): growth factor receptor-bound protein 2 isoform X1 [K04364]
BRAF (113911009): serine/threonine-protein kinase B-raf isoform X1 [K04365; EC 2.7.11.1]
RAF1 (113916244): RAF proto-oncogene serine/threonine-protein kinase isoform X1 [K04366; EC 2.7.11.1]
MAP2K1 (113908979): dual specificity mitogen-activated protein kinase kinase 1 isoform X1 [K04368; EC 2.7.12.2]
MAP2K2 (113917006): dual specificity mitogen-activated protein kinase kinase 2 isoform X1 [K04369; EC 2.7.12.2]
MAPK1 (113912320): mitogen-activated protein kinase 1 [K04371; EC 2.7.11.24]
MAPK3 (113933258): mitogen-activated protein kinase 3 [K04371; EC 2.7.11.24]
FOS (113910278): proto-oncogene c-Fos [K04379]
113919987: Ras-related C3 botulinum toxin substrate 1 [K04392]
RAC1 (113932378): ras-related C3 botulinum toxin substrate 1 [K04392]
MAP3K5 (113927218): mitogen-activated protein kinase kinase kinase 5 isoform X1 [K04426; EC 2.7.11.25]
MAP2K4 (113939897): dual specificity mitogen-activated protein kinase kinase 4 isoform X1 [K04430; EC 2.7.12.2]
MAP2K7 (113917379): dual specificity mitogen-activated protein kinase kinase 7 isoform X1 [K04431; EC 2.7.12.2]
MAPK8 (113922602): mitogen-activated protein kinase 8 isoform X1 [K04440; EC 2.7.11.24]
MAPK10 (113925863): mitogen-activated protein kinase 10 isoform X1 [K04440; EC 2.7.11.24]
MAPK9 (113928769): mitogen-activated protein kinase 9 isoform X1 [K04440; EC 2.7.11.24]
MAPK12 (113921975): mitogen-activated protein kinase 12 isoform X1 [K04441; EC 2.7.11.24]
MAPK11 (113923113): mitogen-activated protein kinase 11 isoform X1 [K04441; EC 2.7.11.24]
MAPK14 (113926549): mitogen-activated protein kinase 14 isoform X1 [K04441; EC 2.7.11.24]
MAPK13 (113927499): mitogen-activated protein kinase 13 isoform X1 [K04441; EC 2.7.11.24]
JUN (113939569): transcription factor AP-1 [K04448]
AKT1 (113910017): RAC-alpha serine/threonine-protein kinase isoform X1 [K04456; EC 2.7.11.1]
AKT3 (113932035): RAC-gamma serine/threonine-protein kinase isoform X1 [K04456; EC 2.7.11.1]
AKT2 (113935537): RAC-beta serine/threonine-protein kinase isoform X1 [K04456; EC 2.7.11.1]
MAP3K14 (113939264): mitogen-activated protein kinase kinase kinase 14 [K04466; EC 2.7.11.25]
CHUK (113923411): inhibitor of nuclear factor kappa-B kinase subunit alpha isoform X1 [K04467; EC 2.7.11.10]
SOD2 (113926407): superoxide dismutase [Mn], mitochondrial [K04564; EC 1.15.1.1]
SOD1 (113917990): superoxide dismutase [Cu-Zn] [K04565; EC 1.15.1.1]
113927173: superoxide dismutase [Cu-Zn]-like [K04565; EC 1.15.1.1]
NFKBIA (113910226): NF-kappa-B inhibitor alpha isoform X1 [K04734]
RELA (113914948): transcription factor p65 [K04735]
MET (113911366): hepatocyte growth factor receptor isoform X1 [K05099; EC 2.7.10.1]
VEGFA (113927959): vascular endothelial growth factor A [K05448]
HGF (113911759): hepatocyte growth factor isoform X1 [K05460]
NFE2L2 (113919460): nuclear factor erythroid 2-related factor 2 isoform X1 [K05638]
PTPN1 (113937243): tyrosine-protein phosphatase non-receptor type 1 isoform X1 [K05696; EC 3.1.3.48]
113913981: receptor-type tyrosine-protein phosphatase eta isoform X2 [K05698; EC 3.1.3.48]
SRC (113937725): proto-oncogene tyrosine-protein kinase Src isoform X2 [K05704; EC 2.7.10.2]
PTK2 (113910123): focal adhesion kinase 1 isoform X1 [K05725; EC 2.7.10.2]
113927034: voltage-dependent anion channel protein 1 [K05862]
VDAC1 (113928933): voltage-dependent anion-selective channel protein 1 isoform X1 [K05862]
113933268: voltage-dependent anion channel protein 1 [K05862]
113924501: solute carrier family 25 (mitochondrial adenine nucleotide translocator), member 4/5/6/31 [K05863]
SLC25A4 (113924817): ADP/ATP translocase 1 [K05863]
SLC25A31 (113925955): ADP/ATP translocase 4 isoform X1 [K05863]
SLC25A6 (113931264): ADP/ATP translocase 3 [K05863]
SLC25A5 (113931446): ADP/ATP translocase 2 [K05863]
113933553: solute carrier family 25 (mitochondrial adenine nucleotide translocator), member 4/5/6/31 [K05863]
PRKCD (113918529): protein kinase C delta type isoform X1 [K06068; EC 2.7.11.13]
PRKD1 (113909011): serine/threonine-protein kinase D1 isoform X1 [K06070; EC 2.7.11.13]
PRKD2 (113936152): serine/threonine-protein kinase D2 isoform X1 [K06070; EC 2.7.11.13]
PRKD3 (113937173): serine/threonine-protein kinase D3 isoform X1 [K06070; EC 2.7.11.13]
PDPK1 (113933750): 3-phosphoinositide-dependent protein kinase 1 [K06276; EC 2.7.11.1]
ABL1 (113934229): tyrosine-protein kinase ABL1 isoform X1 [K06619; EC 2.7.10.2]
IKBKB (113924180): LOW QUALITY PROTEIN: inhibitor of nuclear factor kappa-B kinase subunit beta [K07209; EC 2.7.11.10]
113930597: inhibitor of nuclear factor kappa-B kinase subunit gamma [K07210]
IKBKG (113930605): NF-kappa-B essential modulator isoform X1 [K07210]
118356554: inhibitor of nuclear factor kappa-B kinase subunit gamma [K07210]
PTPN11 (113912429): tyrosine-protein phosphatase non-receptor type 11 isoform X1 [K07293; EC 3.1.3.48]
113934090: LOW QUALITY PROTEIN: tyrosine-protein phosphatase non-receptor type 11-like [K07293; EC 3.1.3.48]
113910089: cytochrome P450 1A1 [K07408; EC 1.14.14.1]
113910367: cytochrome P450 1A2 [K07409; EC 1.14.14.1]
113937594: cytochrome P450 1B1 [K07410; EC 1.14.14.1]
113923429: cytochrome P450 2E1 [K07415; EC 1.14.14.-]
113936018: cytochrome P450 2F5 [K07416; EC 1.14.14.1]
AS3MT (113923634): arsenite methyltransferase isoform X1 [K07755; EC 2.1.1.137]
KRAS (113921792): GTPase KRas isoform X1 [K07827]
NRAS (113931879): GTPase NRas [K07828]
NOX1 (113930946): NADPH oxidase 1 isoform X1 [K08008]
113936564: cytochrome b-245, alpha polypeptide [K08009]
NCF2 (113931998): neutrophil cytosol factor 2 isoform X1 [K08010]
NCF1 (113931739): neutrophil cytosol factor 1 [K08011]
HIF1A (113908556): hypoxia-inducible factor 1-alpha isoform X1 [K08268]
EPHX2 (113924682): bifunctional epoxide hydrolase 2 isoform X1 [K08726; EC 3.3.2.10, 3.1.3.76]
ARAF (113930205): serine/threonine-protein kinase A-Raf [K08845; EC 2.7.11.1]
ABL2 (113932155): tyrosine-protein kinase ABL2 isoform X1 [K08887; EC 2.7.10.2]
AHR (113911345): aryl hydrocarbon receptor [K09093]
ARNT (113915092): aryl hydrocarbon receptor nuclear translocator isoform X1 [K09097]
FOXO3 (113926366): forkhead box protein O3 [K09408]
PPIF (113923899): peptidyl-prolyl cis-trans isomerase F, mitochondrial isoform X1 [K09565; EC 5.2.1.8]
KEAP1 (113915830): kelch-like ECH-associated protein 1 [K10456]
NDUFB11 (113930220): NADH dehydrogenase [ubiquinone] 1 beta subcomplex subunit 11, mitochondrial [K11351]
NDUFA12 (113922087): NADH dehydrogenase [ubiquinone] 1 alpha subcomplex subunit 12 [K11352]
NDUFA13 (113918932): NADH dehydrogenase [ubiquinone] 1 alpha subcomplex subunit 13 [K11353]
LPO (113939085): lactoperoxidase [K12550; EC 1.11.1.7]
113917058: low molecular weight phosphotyrosine protein phosphatase-like [K14394; EC 3.1.3.2, 3.1.3.48]
113920522: low molecular weight phosphotyrosine protein phosphatase-like [K14394; EC 3.1.3.2, 3.1.3.48]
113929699: low molecular weight phosphotyrosine protein phosphatase-like [K14394; EC 3.1.3.2, 3.1.3.48]
113930497: low molecular weight phosphotyrosine protein phosphatase-like [K14394; EC 3.1.3.2, 3.1.3.48]
ACP1 (113937808): low molecular weight phosphotyrosine protein phosphatase isoform X1 [K14394; EC 3.1.3.2, 3.1.3.48]
SLC26A1 (113924251): solute carrier family 26 (sulfate anion transporter), member 1 [K14700]
SLC26A2 (113929426): solute carrier family 26 (sulfate anion transporter), member 2 [K14701]
CELSR3 (113917265): solute carrier family 26 (sulfate anion transporter), member 6 [K14704]
SLC26A9 (113933297): solute carrier family 26 (sulfate anion transporter), member 9 [K14706]
VDAC2 (113923387): voltage-dependent anion-selective channel protein 2 [K15040]
113922046: voltage-dependent anion channel protein 3 [K15041]
VDAC3 (113925640): voltage-dependent anion-selective channel protein 3 isoform X1 [K15041]
NOX4 (113914462): NADPH oxidase 4 [K21423; EC 1.6.3.-]
EPHX3 (113916260): epoxide hydrolase 3 isoform X1 [K22368; EC 3.3.2.10]
EPHX4 (113938574): epoxide hydrolase 4 [K22369; EC 3.3.-.-]
